L-arginine biosynthesis in Psychrobacillus insolitus

Class: Amino-acid biosynthesis. Proteins placed by automatic annotation (unreviewed entries).

Sub-pathway: N(2)-acetyl-L-ornithine from L-glutamate
Step 1 of 4: amino-acid N-acetyltransferase (EC 2.3.1.1); glutamate N-acetyltransferase (EC 2.3.1.35). Genes: argJ (C7437_102385, A0A2W7MHA3)
  L-glutamate + acetyl-CoA = N-acetyl-L-glutamate + CoA + H(+) [RHEA:24292]
  N(2)-acetyl-L-ornithine + L-glutamate = N-acetyl-L-glutamate + L-ornithine [RHEA:15349]
Step 2 of 4: acetylglutamate kinase (EC 2.7.2.8). Genes: argB (C7437_102386, A0A2W7MJ74)
  N-acetyl-L-glutamate + ATP = N-acetyl-L-glutamyl 5-phosphate + ADP [RHEA:14629]
Step 3 of 4: N-acetyl-gamma-glutamyl-phosphate reductase (EC 1.2.1.38). Genes: argC (C7437_102384, A0A2W7PE25)
  N-acetyl-L-glutamate 5-semialdehyde + phosphate + NADP(+) = N-acetyl-L-glutamyl 5-phosphate + NADPH + H(+) [RHEA:21588]
Step 4 of 4: acetylornithine transaminase (EC 2.6.1.11). Genes: argD (C7437_102387, A0A2W7N7K6)
  N(2)-acetyl-L-ornithine + 2-oxoglutarate = N-acetyl-L-glutamate 5-semialdehyde + L-glutamate [RHEA:18049]

Sub-pathway: carbamoyl phosphate from bicarbonate
Step 1 of 1: carbamoyl-phosphate synthase (glutamine-hydrolyzing) (EC 6.3.5.5). Genes: carA (C7437_1011147, A0A2W7MMD2)
  hydrogencarbonate + L-glutamine + 2 ATP + H2O = carbamoyl phosphate + L-glutamate + 2 ADP + phosphate + 2 H(+) [RHEA:18633]
  L-glutamine + H2O = L-glutamate + NH4(+) [RHEA:15889]
Step 1 of 1: carbamoyl-phosphate synthase (glutamine-hydrolyzing) (EC 6.3.5.5); carbamoyl-phosphate synthase (ammonia) (EC 6.3.4.16). Genes: carB (C7437_1011146, A0A2W7MS69)
  hydrogencarbonate + L-glutamine + 2 ATP + H2O = carbamoyl phosphate + L-glutamate + 2 ADP + phosphate + 2 H(+) [RHEA:18633]
  hydrogencarbonate + NH4(+) + 2 ATP = carbamoyl phosphate + 2 ADP + phosphate + 2 H(+) [RHEA:18029]

Sub-pathway: L-arginine from L-ornithine and carbamoyl phosphate
Step 2 of 3: argininosuccinate synthase (EC 6.3.4.5). Genes: argG (C7437_101545, A0A2W7NA97)
  L-citrulline + L-aspartate + ATP = 2-(N(omega)-L-arginino)succinate + AMP + diphosphate + H(+) [RHEA:10932]
Step 3 of 3: argininosuccinate lyase (EC 4.3.2.1). Genes: argH (C7437_101546, A0A2W7ML07)
  2-(N(omega)-L-arginino)succinate = fumarate + L-arginine [RHEA:24020]

Not placed at a step:
Other members. Genes: argR (C7437_101386, A0A2W7MQ40)
